# Cell cycle - Caulobacter - Pelagibacterium halotolerans
KEGG pathway phl04112
Organism: Pelagibacterium halotolerans (Prokaryotes > Bacteria > Alphaproteobacteria > Pelagibacterium)
Projected from a reference pathway through KEGG orthologs, so not all of it need apply to this organism.
Class: Cellular Processes > Cell growth and death

[Interactions and regulation (reference wiring, genes placed by orthology)]
* KKY_868 [aspartyl protease family protein] activates KKY_380 [podJ].
* KKY_380 [podJ] binds KKY_791 [pleC]/KKY_872 [pleC].
* KKY_791 [pleC]/KKY_872 [pleC] activates KKY_1610 [pleD] by phosphorylation.
* KKY_791 [pleC]/KKY_872 [pleC] inhibits KKY_1611 [divK] by dephosphorylation.
* KKY_791 [pleC]/KKY_872 [pleC] binds KKY_630 [divJ].
* KKY_1611 [divK] inhibits KKY_1846 [cckA].
* KKY_1846 [cckA] activates KKY_2413 [chpT] by phosphorylation.
* KKY_2413 [chpT] activates KKY_2416 [ctrA] by phosphorylation.
* KKY_2413 [chpT] inhibits KKY_2705 [cpdR] by phosphorylation.
* KKY_2416 [ctrA] induces expression of KKY_1611 [divK], KKY_1996 [ftsQ], KKY_1989 [ftsZ], KKY_1995 [ftsA], KKY_2001 [ftsW], KKY_2000 [murG], KKY_526 [ccrM], KKY_1610 [pleD], KKY_1528 [dgcB] and KKY_2484 [rcdA].
* KKY_2416 [ctrA] represses expression of KKY_380 [podJ].
* KKY_630 [divJ] activates KKY_1611 [divK] and KKY_1610 [pleD] by phosphorylation.
* KKY_3420 [dnaA] induces expression of KKY_319 [gcrA], KKY_380 [podJ] and KKY_1006 [dnaB].
* KKY_319 [gcrA] induces expression of KKY_2416 [ctrA], KKY_380 [podJ] and KKY_791 [pleC]/KKY_872 [pleC].
* KKY_319 [gcrA] represses expression of KKY_1006 [dnaB].
* KKY_1504 [lon]/KKY_2698 [lon] inhibits KKY_526 [ccrM].
* The complex of KKY_1507 [clpP]/KKY_1813 [clpP] + KKY_1506 [clpX] inhibits KKY_2416 [ctrA].
* The complex of KKY_1507 [clpP]/KKY_1813 [clpP] + KKY_1506 [clpX] inhibits KKY_2705 [cpdR].

[Genes]
* KKY_1504: ATP-dependent protease La type I [K01338; EC 3.4.21.53]
* KKY_2698: putative serine protease [K01338; EC 3.4.21.53]
* KKY_1507: ATP-dependent Clp protease proteolytic subunit [K01358; EC 3.4.21.92]
* KKY_1813: ATP-dependent Clp protease proteolytic subunit [K01358; EC 3.4.21.92]
* KKY_3420: chromosomal replication initiator protein [K02313]
* KKY_1006: replicative DNA helicase [K02314; EC 5.6.2.3]
* KKY_1610: pole remodelling regulatory diguanylate cyclase [K02488; EC 2.7.7.65]
* KKY_2000: UDP-N-acetylglucosamine--N-acetylmuramyl-(pentapeptide) pyrophosphoryl-undecaprenol N-acetylglucosamine transferase [K02563; EC 2.4.1.227]
* KKY_1989: cell division protein FtsZ [K03531]
* KKY_1506: ATP-dependent Clp protease ATP-binding subunit ClpX [K03544]
* KKY_2001: peptidoglycan glycosyltransferase [K03588; EC 2.4.99.28]
* KKY_1996: cell division protein FtsQ [K03589]
* KKY_1995: cell division protein FtsA [K03590]
* KKY_868: aspartyl protease family protein [K06985]
* KKY_791: signal transduction histidine kinase [K07716; EC 2.7.13.3]
* KKY_872: signal transduction histidine kinase [K07716; EC 2.7.13.3]
* KKY_630: multi-sensor signal transduction histidine kinase [K11357; EC 2.7.13.3]
* KKY_1611: two-component system, cell cycle response regulator DivK [K11443]
* KKY_1342: regulator of sigma E protease [K11749; EC 3.4.24.-]
* KKY_526: modification methylase [K13581; EC 2.1.1.72]
* KKY_380: localization factor PodJL [K13582]
* KKY_319: GcrA cell cycle regulator [K13583]
* KKY_2416: two-component system, cell cycle response regulator CtrA [K13584]
* KKY_1846: sensory box histidine kinase/response regulator [K13587; EC 2.7.13.3]
* KKY_2413: histidine phosphotransferase ChpT [K13588]
* KKY_2705: two-component system, cell cycle response regulator CpdR [K13589]
* KKY_1528: diguanylate cyclase [K13590; EC 2.7.7.65]
* KKY_2484: regulator of CtrA degradation [K13592]
* KKY_466: cyclic-di-GMP phosphodiesterase, flagellum assembly factor TipF [K13593]
